One subsystem of EMBL GEMs Pseudoruegeria aquimaris CECT 7680, a genome-scale metabolic model of Pseudoruegeria aquimaris CECT 7680: 3 reactions and 2 genes.
The model file names no subsystems; reactions are grouped by the subsystem or pathway that their identifiers have in BiGG, VMH, KEGG or MetaCyc, so a group may be only a fragment of its pathway.

1. Dihydropyrimidinase (5,6-dihydrouracil), EC 3.5.2.2
   5,6-dihydrouracil + H2O => H+ + N-Carbamoyl-beta-alanine  (cytosol)

2. B-ureidopropionase, EC 3.5.1.6
   2 H+ + H2O + N-Carbamoyl-beta-alanine => Beta-Alanine + CO2 + Ammonium  (cytosol)
   Genes: WP_085866922.1

3. Dihydrouracil dehydrogenase (NADP), EC 1.3.1.2
   5,6-dihydrouracil + Nicotinamide adenine dinucleotide phosphate <=> H+ + Nicotinamide adenine dinucleotide phosphate - reduced + Uracil  (cytosol)
   Genes: WP_085866926.1

Genes: WP_085866926.1, WP_085866922.1

Subsystem: Pyrimidine catabolism